Pathway: Steroid biosynthesis - Kalymmatonema gypsitolerans
KEGG pathway scys00100
Organism: Kalymmatonema gypsitolerans (Prokaryotes > Bacteria > Cyanobacteriota > Kalymmatonema)
Derived from the reference map by orthology, which does not show that the pathway is active here.
Only part of this genome's gene assignments is listed here.
Class: Metabolism > Lipid metabolism

[Reactions]
* trans,trans-Farnesyl diphosphate => Presqualene diphosphate. 2 trans,trans-Farnesyl diphosphate <=> Diphosphate + Presqualene diphosphate (R00702, EC 2.5.1.21). Catalysed by farnesyl-diphosphate farnesyltransferase: NIES4073_49370.
* Presqualene diphosphate => Squalene. Presqualene diphosphate + NADPH + H+ <=> Diphosphate + Squalene + NADP+ (R02872, EC 2.5.1.21). Catalysed by farnesyl-diphosphate farnesyltransferase: NIES4073_49370.
